Pathway: TGF-beta signaling pathway - Ctenocephalides felis (cat flea)
KEGG pathway cfel04350
Organism: Ctenocephalides felis (cat flea) (Eukaryotes > Animals > Insects > other Insecta)
The steps and any description are KEGG's general ones. This genome's genes are matched to them by orthology.
Class: Environmental Information Processing > Signal transduction

## Interactions and regulation (reference wiring, genes placed by orthology)
dpp activates sax group (sax, 113366453 [BMPR1B], 113368111 [BMPR1B], 113388225 [ACVR1]).
sax group activates 113365699 [SMAD1]/113368344 [SMAD1] by phosphorylation.
sax group binds wit.
113366198 [GREM] inhibits dpp/113375085 [BMP7].
dpp/113375085 [BMP7] activates wit.
sog inhibits dpp/113375085 [BMP7].
113365699 [SMAD1]/113368344 [SMAD1] activates 113384506 [SMAD4]/113387054 [SMAD4].
The complex of 113384506 [SMAD4]/113387054 [SMAD4] + 113365699 [SMAD1]/113368344 [SMAD1] induces expression of 113373047 [EMC]/113373048 [EMC].
rl inhibits 113365699 [SMAD1]/113368344 [SMAD1] and 113378781 [SMAD3]/113378849 [SMAD3].
113378781 [SMAD3]/113378849 [SMAD3] activates 113384506 [SMAD4]/113387054 [SMAD4].
113375240 [TMEM53] inhibits 113365699 [SMAD1]/113368344 [SMAD1].
113376142 [TGFBR1]/113376942 [TGFBR1] activates 113378781 [SMAD3]/113378849 [SMAD3] by phosphorylation.
Smurf inhibits 113376142 [TGFBR1]/113376942 [TGFBR1].
The complex of 113384506 [SMAD4]/113387054 [SMAD4] + 113378781 [SMAD3]/113378849 [SMAD3] activates the complex of 113372253 [TFDP1]/113372488 [TFDP1] + 113375229 [E2F4_5].
The complex of 113372526 [SKP1]/113372636 [SKP1] + 113366624 [CUL1] + 113372136 [RBX1]/113373331 [RBX1] inhibits 113378781 [SMAD3]/113378849 [SMAD3].
Snoo binds 113387594 [HDAC1_2]/113387682 [HDAC1_2].
The complex of Snoo + 113387594 [HDAC1_2]/113387682 [HDAC1_2] inhibits 113384506 [SMAD4]/113387054 [SMAD4].
sax/113388225 [ACVR1] activates 113378781 [SMAD3]/113378849 [SMAD3] by phosphorylation.
113374558 [RHOA] activates 113372546 [ROCK1].
mts/Pp2A-29B activates S6k by dephosphorylation.

## Genes
sog (113366015): dorsal-ventral patterning protein Sog isoform X1 [K04657]
113366198: gremlin-1-like [K23318]
dpp (113366714): protein decapentaplegic [K21283]
113375085: protein 60A-like [K16621]
113366453: bone morphogenetic protein receptor type-1B-like [K13578; EC 2.7.11.30]
113368111: LOW QUALITY PROTEIN: bone morphogenetic protein receptor type-1B-like [K13578; EC 2.7.11.30]
sax (113370745): activin receptor type-1 [K04675; EC 2.7.11.30]
113388225: activin receptor type-1-like [K04675; EC 2.7.11.30]
wit (113372174): bone morphogenetic protein receptor type-2 [K04671; EC 2.7.11.30]
113376142: TGF-beta receptor type-1-like [K04674; EC 2.7.11.30]
113376942: TGF-beta receptor type-1-like [K04674; EC 2.7.11.30]
113380372: LOW QUALITY PROTEIN: activin receptor type-2A-like [K13596; EC 2.7.11.30]
113384702: activin receptor type-2A-like [K13596; EC 2.7.11.30]
113365699: protein mothers against dpp [K04676]
113368344: protein mothers against dpp [K04676]
113378781: mothers against decapentaplegic homolog 3-like [K23605]
113378849: mothers against decapentaplegic homolog 3-like [K23605]
113384506: mothers against decapentaplegic homolog 4-like [K04501]
113387054: LOW QUALITY PROTEIN: mothers against decapentaplegic homolog 4-like [K04501]
Smurf (113374077): E3 ubiquitin-protein ligase SMURF1 [K04678; EC 2.3.2.26]
113372136: RING-box protein 1A [K03868; EC 2.3.2.32]
113373331: LOW QUALITY PROTEIN: RING-box protein 1A-like [K03868; EC 2.3.2.32]
113366624: LOW QUALITY PROTEIN: cullin-1-like [K03347]
113372526: S-phase kinase-associated protein 1 [K03094]
113372636: S-phase kinase-associated protein 1 [K03094]
rl (113382749): mitogen-activated protein kinase ERK-A [K04371; EC 2.7.11.24]
113375240: transmembrane protein 53-A-like [K28359]
113374558: ras-like GTP-binding protein Rho1 isoform X1 [K04513]
113372546: rho-associated protein kinase 1 [K04514; EC 2.7.11.39]
Pp2A-29B (113365993): serine/threonine-protein phosphatase PP2A 65 kDa regulatory subunit isoform X1 [K03456]
mts (113376663): serine/threonine-protein phosphatase 2A catalytic subunit alpha isoform [K04382; EC 3.1.3.16]
S6k (113370194): ribosomal protein S6 kinase beta-2 isoform X1 [K04688; EC 2.7.11.1]
113373047: protein extra-macrochaetae-like [K17696]
113373048: protein extra-macrochaetae-like [K17696]
113375229: transcription factor E2F4-like [K04682]
113372253: transcription factor Dp-1-like [K04683]
113372488: transcription factor Dp-1-like isoform X1 [K04683]
113367013: histone acetyltransferase p300-like [K04498; EC 2.3.1.48]
nej (113368392): CREB-binding protein [K04498; EC 2.3.1.48]
Snoo (113377054): ski oncogene [K26503]
113387594: histone deacetylase Rpd3 isoform X1 [K06067; EC 3.5.1.98]
113387682: LOW QUALITY PROTEIN: histone deacetylase Rpd3-like [K06067; EC 3.5.1.98]
